A KEGG organism pathway
Organism: Chitinimonas koreensis (Prokaryotes > Bacteria > Betaproteobacteria > Chitinimonas)
The steps and any description are KEGG's general ones. This genome's genes are matched to them by orthology.

Reactions:
1-Hydroxymethylnaphthalene => 1-Naphthaldehyde. 1-Hydroxymethylnaphthalene + NAD+ <=> 1-Naphthaldehyde + NADH + H+ (R06917, EC 1.1.1.1). Catalysed by S-(hydroxymethyl)glutathione dehydrogenase / alcohol dehydrogenase: H9L41_06790; alcohol dehydrogenase, propanol-preferring: adhP (H9L41_21070).
(2-Naphthyl)methanol => 2-Naphthaldehyde. (2-Naphthyl)methanol + NAD+ <=> 2-Naphthaldehyde + NADH + H+ (R06927, EC 1.1.1.1). Catalysed by S-(hydroxymethyl)glutathione dehydrogenase / alcohol dehydrogenase: H9L41_06790; alcohol dehydrogenase, propanol-preferring: adhP.

The pathway described above: Naphthalene degradation - Chitinimonas koreensis
KEGG pathway cks00626
Class: Metabolism > Xenobiotics biodegradation and metabolism
